Target: Sez6l
Organism: Rattus norvegicus (translated from human by orthology)
Evidence: text mining, prediction, high-throughput screens or automatic expansion of pathway diagrams; not curated as such by hand
Identifier: D4AD89

Text-mined or predicted regulation:
Transcription factors without a cited paper, each regulates transcription of Sez6l: A0A8I5ZMQ8 [PAZAR, ReMap, DoRothEA confidence B]; Egr1, Ets1, Fos, Foxa1, Foxp1, Hnf4a, Runx1, Tal1 [PAZAR, DoRothEA confidence D]; Terf1 [ReMap, DoRothEA confidence D]